Pathway: Toll and Imd signaling pathway - Ailuropoda melanoleuca (giant panda)
KEGG pathway aml04624
Organism: Ailuropoda melanoleuca (giant panda) (Eukaryotes > Animals > Mammals > Carnivora)
Genes are placed on KEGG's reference pathway by orthology. The organism may not use every step.
Class: Organismal Systems > Immune system

Insects, such as Drosophila, have evolved complex mechanisms to combat microbial infection. TOLL and IMD pathways are responsible for the immune response that functions through the production of antimicrobial peptides (AMPs). The TOLL pathway mainly detects fungi, Gram-positive bacteria and virulence factors (proteases et al.). Activation of the TOLL pathway results in degradation of Cactus and localization of Dorsal and Dif to the nucleus. On the other hand, the IMD pathway responses to Gram-negative bacteria and leads to the activation of Relish. Dorsal, Dif and Relish induce the transcriptional up-regulation of AMPs in the nucleus.

## Interactions and regulation (reference wiring, genes placed by orthology)
- Key: -> activation, -| inhibition, => induced expression, =| repressed expression, --- binding, -+- dissociation, ..> indirect effect, -/- lost interaction, ... state change.
- IRAK4 --- MYD88; IRAK1
- IRAK1 phosphorylates NFKBIA
- NFKBIA --- REL
- BTRC/FBXW11 -> NFKBIA (ubiquitination)
- 100469477 [DUOX] -> Hydrogen peroxide
- MAP3K4 -> MAP2K3 (phosphorylation)
- MAP2K3 -> MAPK13 group (MAPK13, MAPK14, MAPK12, MAPK11) (phosphorylation)
- MAPK13 group -> ATF2 (phosphorylation)
- UBE2D3 group (UBE2D3, UBE2D2, UBE2D1, UBE2E1, UBE2E2) --- UBE2V2/UBE2V1; BIRC2/100477152 [BIRC2_3]
- UBE2V2/UBE2V1 --- UBE2N/105240977 [UBE2N]
- BIRC2/100477152 [BIRC2_3] --- UBE2N/105240977 [UBE2N]
- BIRC2/100477152 [BIRC2_3] --- CASP8 (ubiquitination)
- CASP8 --- FADD
- MAP3K7 -> MAP2K7 (phosphorylation)
- MAP3K7 --- TAB2
- MAP2K7 -> MAPK9/MAPK10/MAPK8 (phosphorylation)
- IKBKB -> NFKB1 (phosphorylation)
- FAF1 -| NFKB1

## Genes
- PGLYRP1 (100476512): peptidoglycan recognition protein [K01446]
- PGLYRP2 (100484556): peptidoglycan recognition protein [K01446]
- FADD (100468003): protein FADD-like [K02373]
- NFKB1 (100467906): nuclear factor NF-kappa-B p105 subunit [K02580]
- BTRC (100470916): beta-transducin repeat containing E3 ubiquitin protein ligase [K03362]
- FBXW11 (100479018): F-box and WD repeat domain containing 11 [K03362]
- CASP8 (100472842): caspase 8, apoptosis-related cysteine peptidase [K04398; EC 3.4.22.61]
- TAB2 (100468085): TGF-beta-activated kinase 1 and MAP3K7-binding protein 2-like [K04404]
- MAP3K7 (100466506): mitogen-activated protein kinase kinase kinase 7 [K04427; EC 2.7.11.25]
- MAP3K4 (100465667): mitogen-activated protein kinase kinase kinase 4-like [K04428; EC 2.7.11.25]
- MAP2K7 (100475975): dual specificity mitogen-activated protein kinase kinase 7-like [K04431; EC 2.7.12.2]
- MAP2K3 (100476678): mitogen-activated protein kinase kinase 3 [K04432; EC 2.7.12.2]
- MAPK9 (100477600): mitogen-activated protein kinase 9 [K04440; EC 2.7.11.24]
- MAPK10 (100477951): mitogen-activated protein kinase 10 [K04440; EC 2.7.11.24]
- MAPK8 (100482196): mitogen-activated protein kinase 8 [K04440; EC 2.7.11.24]
- MAPK13 (100465223): mitogen-activated protein kinase 13-like [K04441; EC 2.7.11.24]
- MAPK14 (100465476): mitogen-activated protein kinase 14-like [K04441; EC 2.7.11.24]
- MAPK12 (100480235): mitogen-activated protein kinase 12-like [K04441; EC 2.7.11.24]
- MAPK11 (100480483): mitogen-activated protein kinase 11-like [K04441; EC 2.7.11.24]
- JUN (100483834): transcription factor AP-1-like [K04448]
- ATF2 (100474135): activating transcription factor 2 [K04450]
- MYD88 (100479307): myeloid differentiation primary response protein MyD88-like [K04729]
- IRAK1 (100484977): interleukin-1 receptor-associated kinase 1-like [K04730; EC 2.7.11.1]
- IRAK4 (100469127): interleukin-1 receptor-associated kinase 4 [K04733; EC 2.7.11.1]
- NFKBIA (100466997): NF-kappa-B inhibitor alpha-like [K04734]
- UBE2D3 (100468153): ubiquitin-conjugating enzyme E2 D3-like [K06689; EC 2.3.2.23]
- UBE2D2 (100468719): uncharacterized LOC100468719 [K06689; EC 2.3.2.23]
- UBE2D1 (100479205): ubiquitin-conjugating enzyme E2 D1-like [K06689; EC 2.3.2.23]
- UBE2E1 (100480691): ubiquitin-conjugating enzyme E2 E1-like [K06689; EC 2.3.2.23]
- UBE2E2 (100481435): ubiquitin-conjugating enzyme E2 E2-like [K06689; EC 2.3.2.23]
- IKBKB (100471679): inhibitor of kappa light polypeptide gene enhancer in B-cells, kinase beta [K07209; EC 2.7.11.10]
- REL (100465027): proto-oncogene c-Rel isoform X2 [K09254]
- ANK2 (100465763): ankyrin-2 isoform X1 [K09255]
- UBE2N (100476065): ubiquitin-conjugating enzyme E2 N-like [K10580; EC 2.3.2.23]
- 105240977: ubiquitin-conjugating enzyme E2 N-like [K10580; EC 2.3.2.23]
- UBE2V2 (100483633): ubiquitin-conjugating enzyme E2 variant 2 [K10704]
- UBE2V1 (105237637): ubiquitin-conjugating enzyme E2 variant 1 isoform X1 [K10704]
- 100469477: LOW QUALITY PROTEIN: dual oxidase 2 [K13411; EC 1.6.3.1, 1.11.1.-]
- 100477152: baculoviral IAP repeat-containing protein 3-like [K16060]
- BIRC2 (100477406): baculoviral IAP repeat containing 2 [K16060]
- FAF1 (100472189): FAS-associated factor 1 [K20703]
